L-lysine degradation via saccharopine pathway in Staphylococcus massiliensis S46

Class: Amino-acid degradation. Proteins placed by automatic annotation (unreviewed entries).

Sub-pathway: glutaryl-CoA from L-lysine
Step 6 of 6: dihydrolipoyllysine-residue succinyltransferase (EC 2.3.1.61). Genes: C273_07397 (K9AJP7)
  N(6)-[(R)-dihydrolipoyl]-L-lysyl-[protein] + succinyl-CoA = N(6)-[(R)-S(8)-succinyldihydrolipoyl]-L-lysyl-[protein] + CoA [RHEA:15213]
